A KEGG organism pathway
Organism: Planococcus dechangensis (Prokaryotes > Bacteria > Bacilli > Planococcus)
The steps and any description are KEGG's general ones. This genome's genes are matched to them by orthology.

Reactions
- trans,trans-Farnesyl diphosphate => Presqualene diphosphate. 2 trans,trans-Farnesyl diphosphate <=> Diphosphate + Presqualene diphosphate (R00702, EC 2.5.1.21). Catalysed by farnesyl-diphosphate farnesyltransferase: H1Q58_02645.
- Presqualene diphosphate => Squalene. Presqualene diphosphate + NADPH + H+ <=> Diphosphate + Squalene + NADP+ (R02872, EC 2.5.1.21). Catalysed by farnesyl-diphosphate farnesyltransferase: H1Q58_02645.

The pathway described above: Sesquiterpenoid and triterpenoid biosynthesis - Planococcus dechangensis
KEGG pathway pdec00909
Class: Metabolism > Metabolism of terpenoids and polyketides
